MapMan bin: Cellular respiration > oxidative phosphorylation > ATP synthase complex > assembly > chaperone (ATP11)
Species: Punica granatum
Database: MapMan bin assignment (PLAZA 5.0)
Identifier: 2.4.6.3.2
Parent bin: Cellular respiration > oxidative phosphorylation > ATP synthase complex > assembly

Genes assigned to this bin (2):
- PGR046G0004
- PGR004G0415
